A KEGG organism pathway
Organism: Pseudomonas koreensis (Prokaryotes > Bacteria > other Gammaproteobacteria > Pseudomonas)
Derived from the reference map by orthology, which does not show that the pathway is active here.

## Reaction sequence 1
(1) D-Fructose 6-phosphate => D-Glucosamine 6-phosphate. L-Glutamine + D-Fructose 6-phosphate <=> L-Glutamate + D-Glucosamine 6-phosphate (R00768, EC 2.6.1.16). Catalysed by glutamine---fructose-6-phosphate transaminase (isomerizing): AYO71_02670, AYO71_07775.
(2) D-Glucosamine 6-phosphate <=> alpha-D-Glucosamine 1-phosphate. alpha-D-Glucosamine 1-phosphate <=> D-Glucosamine 6-phosphate (R02060, EC 5.4.2.10). Catalysed by phosphoglucosamine mutase: glmM (AYO71_06655).
(3) alpha-D-Glucosamine 1-phosphate => N-Acetyl-alpha-D-glucosamine 1-phosphate. Acetyl-CoA + alpha-D-Glucosamine 1-phosphate <=> CoA + N-Acetyl-alpha-D-glucosamine 1-phosphate (R05332, EC 2.3.1.157). Catalysed by bifunctional UDP-N-acetylglucosamine pyrophosphorylase / glucosamine-1-phosphate N-acetyltransferase: glmU (AYO71_02680), AYO71_14345.
(4) N-Acetyl-alpha-D-glucosamine 1-phosphate => UDP-N-acetyl-alpha-D-glucosamine. UTP + N-Acetyl-alpha-D-glucosamine 1-phosphate <=> Diphosphate + UDP-N-acetyl-alpha-D-glucosamine (R00416, EC 2.7.7.23). Catalysed by bifunctional UDP-N-acetylglucosamine pyrophosphorylase / glucosamine-1-phosphate N-acetyltransferase: glmU, AYO71_14345.
(5) UDP-N-acetyl-alpha-D-glucosamine => UDP-N-acetyl-3-(1-carboxyvinyl)-D-glucosamine. Phosphoenolpyruvate + UDP-N-acetyl-alpha-D-glucosamine <=> UDP-N-acetyl-3-(1-carboxyvinyl)-D-glucosamine + Orthophosphate (R00660, EC 2.5.1.7). Catalysed by UDP-N-acetylglucosamine 1-carboxyvinyltransferase: AYO71_07135.
(6) UDP-N-acetyl-3-(1-carboxyvinyl)-D-glucosamine => UDP-N-acetylmuramate. UDP-N-acetylmuramate + NAD+ <=> UDP-N-acetyl-3-(1-carboxyvinyl)-D-glucosamine + NADH + H+ (R03191, EC 1.3.1.98). Catalysed by UDP-N-acetylmuramate dehydrogenase: AYO71_22850. Alternatively: UDP-N-acetylmuramate + NADP+ <=> UDP-N-acetyl-3-(1-carboxyvinyl)-D-glucosamine + NADPH + H+ (R03192, EC 1.3.1.98). Catalysed by UDP-N-acetylmuramate dehydrogenase: AYO71_22850.

## Reaction sequence 2
(1) 1,6-Anhydro-N-acetyl-beta-muramate => N-Acetylmuramic acid 6-phosphate. ATP + 1,6-Anhydro-N-acetyl-beta-muramate + H2O <=> ADP + N-Acetylmuramic acid 6-phosphate (R12755, EC 2.7.1.170). Catalysed by anhydro-N-acetylmuramic acid kinase: AYO71_27400.
(2) N-Acetylmuramic acid 6-phosphate => N-Acetylmuramate. N-Acetylmuramic acid 6-phosphate + H2O <=> N-Acetylmuramate + Orthophosphate (R11785, EC 3.1.3.105). Catalysed by N-acetyl-D-muramate 6-phosphate phosphatase: AYO71_22420.
(3) N-Acetylmuramate => N-Acetylmuramic acid alpha-1-phosphate. N-Acetylmuramate + ATP <=> N-Acetylmuramic acid alpha-1-phosphate + ADP (R11024, EC 2.7.1.221). Catalysed by N-acetylmuramate 1-kinase: AYO71_27550.
(4) N-Acetylmuramic acid alpha-1-phosphate => UDP-N-acetylmuramate. N-Acetylmuramic acid alpha-1-phosphate + UTP <=> UDP-N-acetylmuramate + Diphosphate (R11025, EC 2.7.7.99). Catalysed by N-acetyl-alpha-D-muramate 1-phosphate uridylyltransferase: AYO71_27545.

## Reaction sequence 3
(1) alpha-D-Glucose => alpha-D-Glucose 6-phosphate. ATP + alpha-D-Glucose <=> ADP + alpha-D-Glucose 6-phosphate (R01786, EC 2.7.1.2). Catalysed by glucokinase: AYO71_23820.
(2) alpha-D-Glucose 6-phosphate <=> D-Glucose 1-phosphate. D-Glucose 1-phosphate <=> alpha-D-Glucose 6-phosphate (R00959, EC 5.4.2.2). Catalysed by phosphoglucomutase: AYO71_17300; phosphomannomutase / phosphoglucomutase: AYO71_00895.
(3) D-Glucose 1-phosphate <=> UDP-glucose. UTP + D-Glucose 1-phosphate <=> Diphosphate + UDP-glucose (R00289, EC 2.7.7.9). Catalysed by UTP--glucose-1-phosphate uridylyltransferase: AYO71_21040, AYO71_17675.

## Reaction sequence 4
(1) D-Fructose 6-phosphate <=> D-Mannose 6-phosphate. D-Mannose 6-phosphate <=> D-Fructose 6-phosphate (R00772, EC 5.3.1.8). Catalysed by mannose-1-phosphate guanylyltransferase / mannose-6-phosphate isomerase: AYO71_00195, AYO71_07485.
(2) D-Mannose 6-phosphate <=> D-Mannose 1-phosphate (R01818, EC 5.4.2.8). Catalysed by phosphomannomutase / phosphoglucomutase: AYO71_00895.
(3) D-Mannose 1-phosphate <=> GDP-mannose. GTP + D-Mannose 1-phosphate <=> Diphosphate + GDP-mannose (R00885, EC 2.7.7.13). Catalysed by mannose-1-phosphate guanylyltransferase / mannose-6-phosphate isomerase: AYO71_00195, AYO71_07485.

## Reaction sequence 5
(1) UDP-glucose => UDP-glucuronate. UDP-glucose + H2O + 2 NAD+ <=> UDP-glucuronate + 2 NADH + 2 H+ (R00286, EC 1.1.1.22). Catalysed by UDPglucose 6-dehydrogenase: AYO71_13275, AYO71_16420.
(2) UDP-glucuronate <=> UDP-D-galacturonate (R01385, EC 5.1.3.6). Catalysed by UDP-glucuronate 4-epimerase: AYO71_13270.

## Further reactions
- UDP-glucose <=> UDP-alpha-D-galactose (R00291, EC 5.1.3.2). Catalysed by UDP-glucose 4-epimerase: AYO71_21035, AYO71_27015.
- N-Acetyl-D-glucosamine 6-phosphate => D-Glucosamine 6-phosphate. N-Acetyl-D-glucosamine 6-phosphate + H2O <=> D-Glucosamine 6-phosphate + Acetate (R02059, EC 3.5.1.25). Catalysed by N-acetylglucosamine-6-phosphate deacetylase: AYO71_07780.
- N-Acetyl-D-glucosamine => N-Acetyl-D-glucosamine 6-phosphate. Protein N(pi)-phospho-L-histidine + N-Acetyl-D-glucosamine <=> Protein histidine + N-Acetyl-D-glucosamine 6-phosphate (R05199, EC 2.7.1.193). Catalysed by N-acetylglucosamine PTS system EIICBA or EIICB component: AYO71_07765.
- N-Acetyl-D-glucosamine => N-Acetyl-alpha-D-glucosamine 1-phosphate. N-Acetyl-D-glucosamine + ATP <=> N-Acetyl-alpha-D-glucosamine 1-phosphate + ADP (R08968, EC 2.7.1.162, 2.7.1.-). Catalysed by N-acetylmuramate 1-kinase: AYO71_27550.
- Chitobiose => N-Acetyl-D-glucosamine. Chitobiose + H2O <=> 2 N-Acetyl-D-glucosamine (R00022, EC 3.2.1.52). Catalysed by beta-N-acetylhexosaminidase: AYO71_21215.
- alpha-D-Glucose 6-phosphate <=> beta-D-Fructose 6-phosphate (R02740, EC 5.3.1.9). Catalysed by glucose-6-phosphate isomerase: AYO71_25960.
- alpha-D-Glucose 6-phosphate <=> D-Fructose 6-phosphate (R13199, EC 5.3.1.9). Catalysed by glucose-6-phosphate isomerase: AYO71_25960.
- D-Glucose 1-phosphate <=> CDP-glucose. CTP + D-Glucose 1-phosphate <=> Diphosphate + CDP-glucose (R00956, EC 2.7.7.33). Catalysed by glucose-1-phosphate cytidylyltransferase: AYO71_10450.
- GDP-mannose => GDP-D-mannuronate. GDP-mannose + H2O + 2 NAD+ <=> GDP-D-mannuronate + 2 NADH + 2 H+ (R00880, EC 1.1.1.132). Catalysed by GDP-mannose 6-dehydrogenase: AYO71_07540.
- D-Fructose => D-Fructose 6-phosphate. ATP + D-Fructose <=> ADP + D-Fructose 6-phosphate (R00760, EC 2.7.1.4). Catalysed by fructokinase: AYO71_17465.

## Other genes on the map
- AYO71_10490: UDP-N-acetylglucosamine 4,6-dehydratase (inverting) [K15894; EC 4.2.1.115]
- AYO71_10505: UDP-2,4-diacetamido-2,4, 6-trideoxy-beta-L-altropyranose hydrolase [K15897; EC 3.6.1.57]
- AYO71_10500: pseudaminic acid cytidylyltransferase [K15899; EC 2.7.7.81]
- AYO71_00200: GDP-mannose 4,6-dehydratase [K01711; EC 4.2.1.47]
- AYO71_00205: NAD-dependent dehydratase [K15856; EC 1.1.1.281]
- AYO71_10455: CDP-glucose 4,6-dehydratase [K01709; EC 4.2.1.45]
- AYO71_01325: CDP-6-deoxy-delta-3,4-glucoseen reductase [K00523; EC 1.17.1.1]

The pathway described above: Amino sugar and nucleotide sugar metabolism - Pseudomonas koreensis
KEGG pathway pkr00520
Class: Metabolism > Glycan biosynthesis and metabolism

## Modules complete in this genome
- UDP-Glc biosynthesis, Glc => UDP-Glc (M00549)
- UDP-GlcNAc biosynthesis, prokaryotes, Fru-6P => UDP-GlcNAc (M00909)
- UDP-MurNAc biosynthesis, Fru-6P => UDP-MurNAc (M00995)
- UDP-GlcA/GalA biosynthesis, UDP-Glc => UDP-GlcA => UDP-GalA (M00999)
- UDP-MurNAc biosynthesis, anhMurNAc => UDP-MurNAc (M00996)
- GDP-Man biosynthesis, Fru-6P => GDP-Man (M01000)
